Organism: Paenibacillus naphthalenovorans. Proteins placed by automatic annotation (unreviewed entries).

Sub-pathway: (4-hydroxyphenyl)pyruvate from prephenate (NAD(+) route)
Step 1 of 1: prephenate dehydrogenase (EC 1.3.1.12). Genes: IJ22_22860 (A0A0U2W285)
  prephenate + NAD(+) = 3-(4-hydroxyphenyl)pyruvate + CO2 + NADH [RHEA:13869]

Pathway: L-tyrosine biosynthesis (amino-acid biosynthesis) in Paenibacillus naphthalenovorans.
